# Phenylalanine, tyrosine and tryptophan biosynthesis - Eikenella exigua
KEGG pathway eex00400
Organism: Eikenella exigua (Prokaryotes > Bacteria > Betaproteobacteria > Eikenella)
The steps and any description are KEGG's general ones. This genome's genes are matched to them by orthology.
Class: Metabolism > Amino acid metabolism

Shikimate pathway, phosphoenolpyruvate + erythrose-4P => chorismate (module M00022, complete in this genome)
1) Phosphoenolpyruvate + D-Erythrose 4-phosphate => 2-Dehydro-3-deoxy-D-arabino-heptonate 7-phosphate. Phosphoenolpyruvate + D-Erythrose 4-phosphate + H2O <=> 2-Dehydro-3-deoxy-D-arabino-heptonate 7-phosphate + Orthophosphate (R01826, EC 2.5.1.54). Catalysed by 3-deoxy-7-phosphoheptulonate synthase: aroG (EZJ17_04825).
2) 2-Dehydro-3-deoxy-D-arabino-heptonate 7-phosphate => 3-Dehydroquinate. 2-Dehydro-3-deoxy-D-arabino-heptonate 7-phosphate <=> 3-Dehydroquinate + Orthophosphate (R03083, EC 4.2.3.4). Catalysed by 3-dehydroquinate synthase: aroB (EZJ17_05950), EZJ17_07515.
3) 3-Dehydroquinate <=> 3-Dehydroshikimate. 3-Dehydroquinate <=> 3-Dehydroshikimate + H2O (R03084, EC 4.2.1.10). Catalysed by 3-dehydroquinate dehydratase II: aroQ (EZJ17_09470).
4) 3-Dehydroshikimate <=> Shikimate. Shikimate + NADP+ <=> 3-Dehydroshikimate + NADPH + H+ (R02413, EC 1.1.1.25). Catalysed by shikimate dehydrogenase: aroE (EZJ17_05785).
5) Shikimate => Shikimate 3-phosphate. ATP + Shikimate <=> ADP + Shikimate 3-phosphate (R02412, EC 2.7.1.71). Catalysed by shikimate kinase: EZJ17_05955.
6) Shikimate 3-phosphate <=> 5-O-(1-Carboxyvinyl)-3-phosphoshikimate. Phosphoenolpyruvate + Shikimate 3-phosphate <=> Orthophosphate + 5-O-(1-Carboxyvinyl)-3-phosphoshikimate (R03460, EC 2.5.1.19). Catalysed by 3-phosphoshikimate 1-carboxyvinyltransferase: aroA (EZJ17_07715).
7) 5-O-(1-Carboxyvinyl)-3-phosphoshikimate => Chorismate. 5-O-(1-Carboxyvinyl)-3-phosphoshikimate <=> Chorismate + Orthophosphate (R01714, EC 4.2.3.5). Catalysed by chorismate synthase: aroC (EZJ17_02810).

Phenylalanine biosynthesis, chorismate => phenylpyruvate => phenylalanine (module M00024, complete in this genome)
1) Chorismate <=> Prephenate (R01715, EC 5.4.99.5). Catalysed by chorismate mutase / prephenate dehydratase: pheA (EZJ17_03395).
2) Prephenate => Phenylpyruvate. Prephenate <=> Phenylpyruvate + H2O + CO2 (R01373, EC 4.2.1.51). Catalysed by chorismate mutase / prephenate dehydratase: pheA.
3) Phenylpyruvate <=> L-Phenylalanine. L-Phenylalanine + 2-Oxoglutarate <=> Phenylpyruvate + L-Glutamate (R00694, EC 2.6.1.57). Catalysed by aromatic-amino-acid transaminase: EZJ17_02770.

Further reactions
* Chorismate => Anthranilate. Chorismate + Ammonia <=> Anthranilate + Pyruvate + H2O (R00985, EC 4.1.3.27). Catalysed by anthranilate synthase component II: EZJ17_06240.
* Chorismate => Anthranilate. Chorismate + L-Glutamine <=> Anthranilate + Pyruvate + L-Glutamate (R00986, EC 4.1.3.27). Catalysed by anthranilate synthase component II: EZJ17_06240.
* 3-(4-Hydroxyphenyl)pyruvate <=> L-Tyrosine. L-Tyrosine + 2-Oxoglutarate <=> 3-(4-Hydroxyphenyl)pyruvate + L-Glutamate (R00734, EC 2.6.1.57). Catalysed by aromatic-amino-acid transaminase: EZJ17_02770.
* Prephenate => L-Arogenate. Oxaloacetate + L-Arogenate <=> L-Aspartate + Prephenate (R01731, EC 2.6.1.57). Catalysed by aromatic-amino-acid transaminase: EZJ17_02770.
* L-Arogenate => L-Phenylalanine. L-Arogenate <=> L-Phenylalanine + H2O + CO2 (R00691, EC 4.2.1.51). Catalysed by chorismate mutase / prephenate dehydratase: pheA.

Modules complete in this genome
* Shikimate pathway, phosphoenolpyruvate + erythrose-4P => chorismate (M00022)
* Phenylalanine biosynthesis, chorismate => phenylpyruvate => phenylalanine (M00024)
